Organism: Tarenaya hassleriana
Source: MapMan bin assignment (PLAZA 5.0)

Genes assigned to this bin (7):
THA.LOC104823518, THA.LOC104809543, THA.LOC104806264, THA.LOC104818988, THA.LOC104812951, THA.LOC104819002, THA.LOC104801193

MapMan bin: Protein modification > phosphorylation > TKL protein kinase superfamily > G-Lectin protein kinase families > protein kinase (SD-1)
Identifier: 18.4.1.24.1
Parent bin: Protein modification > phosphorylation > TKL protein kinase superfamily > G-Lectin protein kinase families
